Organism: Pulveribacter suum. Proteins placed by automatic annotation (unreviewed entries).

Sub-pathway: CMP-3-deoxy-D-manno-octulosonate from 3-deoxy-D-manno-octulosonate and CTP
Step 1 of 1: 3-deoxy-manno-octulosonate cytidylyltransferase (EC 2.7.7.38). Genes: kdsB (C7H73_10585, A0A2P1NM58)
  3-deoxy-alpha-D-manno-oct-2-ulosonate + CTP = CMP-3-deoxy-beta-D-manno-octulosonate + diphosphate [RHEA:23448]

Pathway: CMP-3-deoxy-D-manno-octulosonate biosynthesis (nucleotide-sugar biosynthesis) in Pulveribacter suum.
